One subsystem of EMBL GEMs Maribacter arcticus DSM 23546, a genome-scale metabolic model of Maribacter arcticus DSM 23546: 12 reactions and 7 genes.
The model file names no subsystems; reactions are grouped by the subsystem or pathway that their identifiers have in BiGG, VMH, KEGG or MetaCyc, so a group may be only a fragment of its pathway.

- N2-Acetyl-L-ornithine + H2O → Acetate + L Ornithine in the cytosol. Acetylornithine deacetylase (EC 3.5.1.14, 3.5.1.16), encoded by WP_079514597.1.
- 2-Oxoglutarate + L Ornithine → L-Glutamate + L-Glutamate 5-semialdehyde in the cytosol. Ornithine transaminase (EC 2.6.1.13), no gene assigned.
- L-Glutamate + 3-(Imidazol-4-yl)-2-oxopropyl phosphate → 2-Oxoglutarate + H+ + L-Histidinol phosphate in the cytosol. Histidinol phosphate transaminase (EC 2.6.1.9), encoded by WP_079514358.1.
- (R)-2,3-Dihydroxy-3-methylpentanoate → H2O + R 2 Oxo 3 methylpentanoate in the cytosol. Dihydroxy acid dehydratase  2 3 dihydroxy 3 methylpentanoate, encoded by WP_079511437.1.
- H2O + L-Isoleucine + NAD+ ⇌ H+ + NADH + Ammonium + R 2 Oxo 3 methylpentanoate in the cytosol. Isoleucine dehydrogenase (EC 1.4.1.20, 1.4.1.9), no gene assigned.
- L-Glutamine + 5-[(5-phospho-1-deoxyribulos-1-ylamino)methylideneamino]-1-(5-phosphoribosyl)imidazole-4-carboxamide → 5-Amino-1-(5-Phospho-D-ribosyl)imidazole-4-carboxamide + D-erythro-1-(Imidazol-4-yl)glycerol 3-phosphate + L-Glutamate + 2 H+ in the cytosol. Imidazole glycerol 3 phosphate synthase (EC 2.4.2.-, 4.1.3.-, 4.3.2.), encoded by WP_079513051.1.
- H2O + 4-Imidazolone-5-propanoate → N-Formimidoyl-L-glutamate in the cytosol. Imidazolonepropionase (EC 3.5.2, 3.5.2.7), encoded by WP_079511794.1.
- CoA + NAD+ + S Methylmalonate semialdehyde → CO2 + NADH + Propanoyl-CoA in the cytosol. Methylmalonate semialdehyde dehydrogenase  acylating, no gene assigned.
- O-Succinyl-L-homoserine + Methanethiol → H+ + L-Methionine + Succinate in the cytosol. O succinylhomoserine lyase  methanethiol (EC 4.2.99.9), no gene assigned.
- Hydrogen peroxide + L-Methionine → H2O + L Methionine S oxide in the cytosol. L methionine S oxide reductase  H2O2, encoded by WP_079514247.1.
- Reduced thioredoxin + L Methionine S oxide → H2O + L-Methionine + Oxidized thioredoxin in the cytosol. L methionine S oxide reductase  trdrd (EC 1.8.4.13, 1.8.4.14), encoded by WP_079514247.1.
- L-Cysteine + H2O → H+ + Hydrogen sulfide + Ammonium + Pyruvate in the cytosol. Tryptophanase  L cysteine (EC 4.4.1.1, 4.4.1.28, 4.4.1.8), encoded by WP_079511320.1.

Subsystem: Amino acids and related molecules